Receptor: atp6ap2
Organism: Danio rerio

Ligands in cell-cell communication lists:
1. ren: listed by ConnectomeDB2025; inferred from the human pair; PMID 12045255